Isopentenyl diphosphate biosynthesis via mevalonate pathway in Anopheles minimus

Class: Isoprenoid biosynthesis. Proteins placed by automatic annotation (unreviewed entries).

Other members. Genes: AMIN005488 (A0A182W575)
